A KEGG organism pathway
Organism: Acinetobacter lwoffii (Prokaryotes > Bacteria > other Gammaproteobacteria > Acinetobacter)
The steps and any description are KEGG's general ones. This genome's genes are matched to them by orthology.

Reaction sequence 1
1) Phosphoenolpyruvate + CO2 => Oxaloacetate. Orthophosphate + Oxaloacetate <=> H2O + Phosphoenolpyruvate + CO2 (R00345, EC 4.1.1.31). Catalysed by phosphoenolpyruvate carboxylase: FOB21_09720.
2) Oxaloacetate => (S)-Malate. (S)-Malate + NAD+ <=> Oxaloacetate + NADH + H+ (R00342, EC 1.1.1.37). Catalysed by malate dehydrogenase: FOB21_07180.

Reaction sequence 2 (genes listed for only part of it)
1) CO2 + D-Ribulose 1,5-bisphosphate => 3-Phospho-D-glycerate. Reaction R00024. No gene is listed for this step.
2) 3-Phospho-D-glycerate => 3-Phospho-D-glyceroyl phosphate. ATP + 3-Phospho-D-glycerate <=> ADP + 3-Phospho-D-glyceroyl phosphate (R01512, EC 2.7.2.3). Catalysed by phosphoglycerate kinase: pgk (FOB21_16695).
3) 3-Phospho-D-glyceroyl phosphate => D-Glyceraldehyde 3-phosphate. D-Glyceraldehyde 3-phosphate + Orthophosphate + NAD+ <=> 3-Phospho-D-glyceroyl phosphate + NADH + H+ (R01061, EC 1.2.1.12). Catalysed by glyceraldehyde 3-phosphate dehydrogenase (phosphorylating): FOB21_03985, FOB21_15340.
4) D-Glyceraldehyde 3-phosphate <=> Glycerone phosphate (R01015, EC 5.3.1.1). Catalysed by triosephosphate isomerase (TIM): FOB21_08285.
5) D-Glyceraldehyde 3-phosphate + Glycerone phosphate => D-Fructose 1,6-bisphosphate. D-Fructose 1,6-bisphosphate <=> Glycerone phosphate + D-Glyceraldehyde 3-phosphate (R01068, EC 4.1.2.13). Catalysed by fructose-bisphosphate aldolase, class II: FOB21_16705.
6) D-Fructose 1,6-bisphosphate => D-Fructose 6-phosphate. D-Fructose 1,6-bisphosphate + H2O <=> D-Fructose 6-phosphate + Orthophosphate (R00762, EC 3.1.3.11). Catalysed by fructose-1,6-bisphosphatase I: FOB21_05015.
7) D-Fructose 6-phosphate + D-Glyceraldehyde 3-phosphate <=> D-Erythrose 4-phosphate + D-Xylulose 5-phosphate (R01067, EC 2.2.1.1). Catalysed by transketolase: tkt (FOB21_16265).
8) D-Erythrose 4-phosphate + Glycerone phosphate => Sedoheptulose 1,7-bisphosphate. Sedoheptulose 1,7-bisphosphate <=> Glycerone phosphate + D-Erythrose 4-phosphate (R01829, EC 4.1.2.13). Catalysed by fructose-bisphosphate aldolase, class II: FOB21_16705.
9) From the product of step 7: D-Erythrose 4-phosphate + D-Fructose 6-phosphate => Sedoheptulose 7-phosphate + D-Glyceraldehyde 3-phosphate. Sedoheptulose 7-phosphate + D-Glyceraldehyde 3-phosphate <=> D-Erythrose 4-phosphate + D-Fructose 6-phosphate (R08575, EC 2.2.1.2). Catalysed by transaldolase: tal (FOB21_02950).
10) From the product of step 8: Sedoheptulose 1,7-bisphosphate => Sedoheptulose 7-phosphate. Reaction R01845. No gene is listed for this step.
11) Sedoheptulose 7-phosphate + D-Glyceraldehyde 3-phosphate <=> D-Ribose 5-phosphate + D-Xylulose 5-phosphate (R01641, EC 2.2.1.1). Catalysed by transketolase: tkt.
12) D-Ribose 5-phosphate <=> D-Ribulose 5-phosphate (R01056, EC 5.3.1.6). Catalysed by ribose 5-phosphate isomerase A: rpiA (FOB21_16965).
13) From the product of step 11: D-Xylulose 5-phosphate => D-Ribulose 5-phosphate. D-Ribulose 5-phosphate <=> D-Xylulose 5-phosphate (R01529, EC 5.1.3.1). Catalysed by ribulose-phosphate 3-epimerase: FOB21_12995.
14) D-Ribulose 5-phosphate => D-Ribulose 1,5-bisphosphate. Reaction R01523. No gene is listed for this step.

Further reactions
(S)-Malate <=> Pyruvate + CO2. (S)-Malate + NADP+ <=> Pyruvate + CO2 + NADPH + H+ (R00216, EC 1.1.1.40). Catalysed by malate dehydrogenase (oxaloacetate-decarboxylating)(NADP+): FOB21_05310.

Name of this pathway: Carbon fixation in photosynthetic organisms - Acinetobacter lwoffii
KEGG pathway alw00710
Class: Metabolism > Energy metabolism

Modules complete in this genome
CAM (Crassulacean acid metabolism), dark (M00168)
